Serine biosynthesis in Melaminivora suipulveris SC2-9

Genome GCF_003008575.1 (Betaproteobacteria); 4 of 4 orthologous groups present.

- SerA, Phosphoglycerate dehydrogenase (COG0111; EC 1.1.1.95): C6568_RS01720 (WP_106682597.1, 335 aa), C6568_RS03855 (WP_106682971.1, 409 aa), C6568_RS11505 (WP_106685480.1, 306 aa)
- SerC, Phosphoserine aminotransferase (COG1932; EC 2.6.1.52): C6568_RS01150 (WP_106682503.1, 369 aa)
- SerB, Phosphoserine phosphatase (COG0560; EC 3.1.3.3): C6568_RS00625 (WP_106685273.1, 238 aa), C6568_RS14395 (WP_106684751.1, 234 aa)
- GlyA, Glycine/serine hydroxymethyltransferase (COG0112; EC 2.1.2.1): C6568_RS14895 (WP_106684835.1, 414 aa)
